Pentose and glucuronate interconversion in Paenibacillus vortex V453

Class: Carbohydrate metabolism. Proteins placed by automatic annotation (unreviewed entries).

Member: glucuronate isomerase (EC 5.3.1.12). Genes: uxaC (PVOR_00735, A0A2R9T217)
  D-glucuronate = D-fructuronate [RHEA:13049]
  aldehydo-D-galacturonate = keto-D-tagaturonate [RHEA:27702]
Member: mannonate dehydratase (EC 4.2.1.8). Genes: uxuA (PVOR_00745, A0A2R9T291)
  D-mannonate = 2-dehydro-3-deoxy-D-gluconate + H2O [RHEA:20097]
